# Huntington disease - Nannospalax galili (Upper Galilee mountains blind mole rat)
KEGG pathway ngi05016
Organism: Nannospalax galili (Upper Galilee mountains blind mole rat) (Eukaryotes > Animals > Mammals > Rodents)
Projected from a reference pathway through KEGG orthologs, so not all of it need apply to this organism.
Class: Human Diseases > Neurodegenerative disease

Interactions and regulation (reference wiring, genes placed by orthology):
- Key: -> activation, -| inhibition, => induced expression, =| repressed expression, --- binding, -+- dissociation, ..> indirect effect, -/- lost interaction, ... state change.
- Htt -/- Rest
- the complex of Rest + Rcor1 + Sin3a + Hdac2/Hdac1 =| Bdnf
- Htt -/- the complex of Clta/Cltb/Cltc + Ap2a1 group (Ap2a1, Ap2a2, Ap2b1, Ap2m1, Ap2s1) + Hip1
- Htt -> Mapk8/Mapk10/Mapk9
- Mapk8/Mapk10/Mapk9 -| Kif5c group (Kif5c, Kif5a, Kif5b, Klc2, Klc1, Klc4, Klc3) (phosphorylation)
- Htt -/- Hip1
- the complex of Hip1 + Ift57 + Casp8 -> Casp3/103744668 [CASP3]
- the complex of Creb1 group (Creb1, Creb3l2, Creb3l3, Creb3, Creb3l1, Creb3l4, Creb5) + Htt + Taf4/Taf4b -/- Ppargc1a
- Ppargc1a -/- Tfam; Nrf1; Sod1; Sod2; Gpx7 group (Gpx7, Gpx8, Gpx5, Gpx6, Gpx3, Gpx2, Gpx1)
- Htt -| Stx1a
- Stx1a -| Cacna1b
- the complex of Htt + Tp53 => Bax; Bbc3
- L-Glutamate -> Grm5; Grin1/Grin2b; Gria1 group (Gria1, Gria2, Gria3, Gria4)
- Grm5 -> Gnaq
- Gnaq -> Plcb1/Plcb3/Plcb2
- Plcb1/Plcb3/Plcb2 -> D-myo-Inositol 1,4,5-trisphosphate
- D-myo-Inositol 1,4,5-trisphosphate -> Itpr1
- Dlg4 -> Grin1/Grin2b
- Htt -> Itpr1
- Htt -| Sdha group (Sdha, Sdhb, Sdhc, Sdhd); CYTB group (CYTB, 103737005 [UQCRFS1], 103735265 [CYC1], 103750218 [QCR1], 103742750 [QCR2], 103730312 [QCR6], 103745841 [QCR7], 103747034 [QCR8], 103740458 [QCR9], 103737315 [QCR10])
- Htt -| Kcnj10 (indirect effect)
- the complex of Ern1 + Traf2 -> Map3k5
- Map3k5 -> Map2k7
- Map2k7 -> Mapk8/Mapk10/Mapk9 (phosphorylation)
- Htt -> Map3k10
- Htt -| the complex of Psma6 group (Psma6, Psma2, Psma4, Psma7, Psma8, Psma5, Psma1, Psma3, Psmb6, Psmb7, Psmb3, Psmb2, Psmb5, Psmb1, Psmb4) + Psmc2 group (Psmc2, Psmc1, Psmc4, Psmc6, Psmc3, Psmc5, Psmd2, Psmd1, Psmd3, Psmd9, Psmd12, Psmd11, Psmd6, Psmd7, Psmd13, Psmd4, Psmd14, Psmd8, Adrm1, Sem1)
- Map3k10 -> Map2k7 (phosphorylation)
- 103740800 [CYC]/103751785 [CYC] -> Casp9
- Casp9 -> Casp3/103744668 [CASP3]
- Apaf1 -> Casp9
- Mtor -| the complex of Ulk1/Ulk2 + Atg13 + Rb1cc1 + Atg101 (phosphorylation)
- Ambra1 -> Becn1/Becn2 (phosphorylation)
- Htt -| Becn1/Becn2
- Atg2b/Atg2a --- Wipi1/Wipi2
- Rb1cc1 -> the complex of Becn1/Becn2 + Pik3r4 + Nrbf2 + Pik3c3 + Atg14 (phosphorylation)
- the complex of Becn1/Becn2 + Pik3r4 + Nrbf2 + Pik3c3 + Atg14 -> 1-Phosphatidyl-1D-myo-inositol 3-phosphate
- 1-Phosphatidyl-1D-myo-inositol 3-phosphate -> Wipi1/Wipi2

Genes:
- Sdha (103749659): succinate dehydrogenase complex flavoprotein subunit A [K00234; EC 1.3.5.1]
- Sdhb (103725310): succinate dehydrogenase complex iron sulfur subunit B [K00235; EC 1.3.5.1]
- Sdhc (103745944): succinate dehydrogenase complex subunit C [K00236]
- Sdhd (103733879): succinate dehydrogenase complex subunit D [K00237]
- 103737005: cytochrome b-c1 complex subunit Rieske, mitochondrial [K00411; EC 7.1.1.8]
- CYTB (15088435): cytochrome b [K00412]
- 103735265: cytochrome c1, heme protein, mitochondrial [K00413]
- 103750218: cytochrome b-c1 complex subunit 1, mitochondrial [K00414]
- 103742750: cytochrome b-c1 complex subunit 2, mitochondrial [K00415]
- 103730312: cytochrome b-c1 complex subunit 6, mitochondrial [K00416]
- 103745841: cytochrome b-c1 complex subunit 7 [K00417]
- 103747034: cytochrome b-c1 complex subunit 8 [K00418]
- 103740458: cytochrome b-c1 complex subunit 9 [K00419]
- 103737315: cytochrome b-c1 complex subunit 10 [K00420]
- Gpx7 (103730246): glutathione peroxidase 7 [K00432; EC 1.11.1.9]
- Gpx8 (103739922): glutathione peroxidase 8 (putative) [K00432; EC 1.11.1.9]
- Gpx5 (103746321): glutathione peroxidase 5 [K00432; EC 1.11.1.9]
- Gpx6 (103746333): glutathione peroxidase 6 [K00432; EC 1.11.1.9]
- Gpx3 (103749068): glutathione peroxidase 3 [K00432; EC 1.11.1.9]
- Gpx2 (103749274): glutathione peroxidase 2 [K00432; EC 1.11.1.9]
- Gpx1 (103750190): glutathione peroxidase 1 [K00432; EC 1.11.1.9]
- Pik3c3 (103733619): phosphatidylinositol 3-kinase catalytic subunit type 3 [K00914; EC 2.7.1.137]
- Apaf1 (103733246): apoptotic peptidase activating factor 1 [K02084]
- ATP8 (15088427): ATP synthase F0 subunit 8 [K02125]
- ATP6 (15088428): ATP synthase F0 subunit 6 [K02126]
- Atp5pb (103734902): ATP synthase, H+ transporting, mitochondrial Fo complex subunit B1 [K02127]
- Atp5mc1 (103738355): ATP synthase, H+ transporting, mitochondrial Fo complex subunit C1 (subunit 9) [K02128]
- Atp5mc2 (103738742): ATP synthase, H+ transporting, mitochondrial Fo complex subunit C2 (subunit 9) [K02128]
- Atp5mc3 (103751764): ATP synthase, H+ transporting, mitochondrial Fo complex subunit C3 (subunit 9) [K02128]
- Atp5pf (103745265): ATP synthase, H+ transporting, mitochondrial Fo complex subunit F6 [K02131]
- Atp5f1a (103727847): ATP synthase, H+ transporting, mitochondrial F1 complex, alpha subunit 1, cardiac muscle [K02132]
- Atp5f1b (103730213): ATP synthase, H+ transporting, mitochondrial F1 complex, beta polypeptide [K02133; EC 7.1.2.2]
- Atp5f1d (103737336): ATP synthase, H+ transporting, mitochondrial F1 complex, delta subunit [K02134]
- 103728042: ATP synthase subunit epsilon, mitochondrial-like [K02135]
- 103731787: ATP synthase subunit epsilon-like protein, mitochondrial [K02135]
- Atp5f1e (103741437): ATP synthase, H+ transporting, mitochondrial F1 complex, epsilon subunit [K02135]
- Atp5f1c (103727293): ATP synthase, H+ transporting, mitochondrial F1 complex, gamma polypeptide 1 [K02136]
- Atp5po (103736442): ATP synthase, H+ transporting, mitochondrial F1 complex, O subunit [K02137]
- Atp5pd (103732747): ATP synthase, H+ transporting, mitochondrial Fo complex subunit D [K02138]
- Bax (103743639): BCL2 associated X, apoptosis regulator [K02159]
- 103744668: caspase-3-like [K02187; EC 3.4.22.56]
- Casp3 (103750475): caspase 3 [K02187; EC 3.4.22.56]
- COX1 (15088425): cytochrome c oxidase subunit I [K02256; EC 7.1.1.9]
- COX2 (15088426): cytochrome c oxidase subunit II [K02261]
- COX3 (15088429): cytochrome c oxidase subunit III [K02262]
- 103729818: cytochrome c oxidase subunit 4 isoform 1, mitochondrial [K02263]
- 103731081: cytochrome c oxidase subunit 4 isoform 2, mitochondrial [K02263]
- 103736883: cytochrome c oxidase subunit 5A, mitochondrial [K02264]
- 103738129: cytochrome c oxidase subunit 5B, mitochondrial [K02265]
- 103726314: cytochrome c oxidase subunit 6A2, mitochondrial [K02266]
- 103740008: cytochrome c oxidase subunit 6A1, mitochondrial [K02266]
- 103729930: cytochrome c oxidase subunit 6B1 [K02267]
- 103744812: cytochrome c oxidase subunit 6B2 [K02267]
- 103732827: cytochrome c oxidase subunit 6C [K02268]
- 103729087: cytochrome c oxidase subunit 7A2, mitochondrial [K02270]
- Cox7a2l (103736386): cytochrome c oxidase subunit 7A-related protein, mitochondrial [K02270]
- 103750679: cytochrome c oxidase subunit 7A1, mitochondrial [K02270]
- 103737829: cytochrome c oxidase subunit 7B, mitochondrial [K02271]
- 103737882: cytochrome c oxidase subunit 7B2, mitochondrial [K02271]
- 103739114: cytochrome c oxidase subunit 7C, mitochondrial [K02272]
- 103749033: cytochrome c oxidase subunit 7C, mitochondrial [K02272]
- 103749082: cytochrome c oxidase subunit 7C, mitochondrial [K02272]
- 103738810: cytochrome c oxidase subunit 8A, mitochondrial [K02273]
- 103751059: cytochrome c oxidase subunit 8B, mitochondrial-like [K02273]
- 108490133: cytochrome c oxidase subunit 8C, mitochondrial-like [K02273]
- Psma1 (103750426): proteasome subunit alpha 1 [K02725; EC 3.4.25.1]
- Psma2 (103736756): proteasome subunit alpha 2 [K02726; EC 3.4.25.1]
- Psma3 (103739202): proteasome subunit alpha 3 [K02727; EC 3.4.25.1]
- Psma4 (103726030): proteasome subunit alpha 4 [K02728; EC 3.4.25.1]
- Psma5 (103747840): proteasome subunit alpha 5 [K02729; EC 3.4.25.1]
- Psma6 (103734017): proteasome subunit alpha 6 [K02730; EC 3.4.25.1]
- Psma7 (103742230): proteasome subunit alpha 7 [K02731; EC 3.4.25.1]
- Psma8 (103745686): proteasome subunit alpha 8 [K02731; EC 3.4.25.1]
- Psmb1 (103742346): proteasome subunit beta 1 [K02732; EC 3.4.25.1]
- Psmb2 (103733306): proteasome subunit beta 2 [K02734; EC 3.4.25.1]
- Psmb3 (103743801): proteasome subunit beta 3 [K02735; EC 3.4.25.1]
- Psmb4 (103730064): proteasome subunit beta 4 [K02736; EC 3.4.25.1]
- Psmb5 (103739472): proteasome subunit beta 5 [K02737; EC 3.4.25.1]
- Psmb6 (103752192): proteasome subunit beta 6 [K02738; EC 3.4.25.1]
- Psmb7 (103726882): proteasome subunit beta 7 [K02739; EC 3.4.25.1]
- Polr2a (103752129): RNA polymerase II subunit A [K03006; EC 2.7.7.6]
- 103726234: DNA-directed RNA polymerases I, II, and III subunit RPABC5 [K03007]
- Polr2l (103751096): DNA-directed RNA polymerases I, II, and III subunit RPABC5 [K03007]
- Polr2j (103733480): DNA-directed RNA polymerase II subunit RPB11 [K03008]
- 103730304: DNA-directed RNA polymerases I, II, and III subunit RPABC4 [K03009]
- Polr2k (103732829): DNA-directed RNA polymerases I, II, and III subunit RPABC4 [K03009]
- Polr2b (103734370): RNA polymerase II subunit B [K03010; EC 2.7.7.6]
- Polr2c (103735582): DNA-directed RNA polymerase II subunit RPB3 [K03011]
- Polr2d (103724860): DNA-directed RNA polymerase II subunit RPB4 [K03012]
- Polr2e (103737342): DNA-directed RNA polymerases I, II, and III subunit RPABC1 [K03013]
- Polr2f (103748596): DNA-directed RNA polymerases I, II, and III subunit RPABC2 [K03014]
- Polr2g (103737667): RNA polymerase II subunit G [K03015]
- Polr2h (103732659): DNA-directed RNA polymerases I, II, and III subunit RPABC3 [K03016]
- Polr2i (103729955): DNA-directed RNA polymerase II subunit RPB9 [K03017]
- Psmd2 (103732654): proteasome 26S subunit, non-ATPase 2 [K03028]
- Psmd4 (103730071): proteasome 26S subunit, non-ATPase 4 [K03029]
- Psmd14 (103744087): proteasome 26S subunit, non-ATPase 14 [K03030]
- Psmd8 (103750708): proteasome 26S subunit, non-ATPase 8 [K03031]
- Psmd1 (103738205): proteasome 26S subunit, non-ATPase 1 [K03032]
- Psmd3 (103731110): proteasome 26S subunit, non-ATPase 3 [K03033]
- Psmd12 (103742194): proteasome 26S subunit, non-ATPase 12 [K03035]
- Psmd11 (103746077): proteasome 26S subunit, non-ATPase 11 [K03036]
- Psmd6 (103724479): proteasome 26S subunit, non-ATPase 6 [K03037]
- Psmd7 (103734656): proteasome 26S subunit, non-ATPase 7 [K03038]
- Psmd13 (103751058): proteasome 26S subunit, non-ATPase 13 [K03039]
- Psmc2 (103732200): proteasome 26S subunit, ATPase 2 [K03061]
- Psmc1 (103724618): proteasome 26S subunit, ATPase 1 [K03062]
- Psmc4 (103750750): proteasome 26S subunit, ATPase 4 [K03063]
- Psmc6 (103739237): proteasome 26S subunit, ATPase 6 [K03064]
- Psmc3 (103742513): proteasome 26S subunit, ATPase 3 [K03065]
- Psmc5 (103744750): proteasome 26S subunit, ATPase 5 [K03066]
- Tbpl1 (103724914): TATA-box binding protein like 1 [K03120]
- Tbpl2 (103739216): TATA-box binding protein like 2 [K03120]
- Tbp (103742347): TATA-box binding protein [K03120]
- Taf4 (103742292): TATA-box binding protein associated factor 4 [K03129]
- Taf4b (103745687): TATA-box binding protein associated factor 4b [K03129]
- Traf2 (103741188): TNF receptor associated factor 2 [K03173; EC 2.3.2.27]
- ND1 (15088436): NADH dehydrogenase subunit 1 [K03878; EC 7.1.1.2]
- ND2 (15088424): NADH dehydrogenase subunit 2 [K03879; EC 7.1.1.2]
- ND3 (15088430): NADH dehydrogenase subunit 3 [K03880; EC 7.1.1.2]
- ND4 (15088432): NADH dehydrogenase subunit 4 [K03881; EC 7.1.1.2]
- ND4L (15088431): NADH dehydrogenase subunit 4L [K03882; EC 7.1.1.2]
- ND5 (15088433): NADH dehydrogenase subunit 5 [K03883; EC 7.1.1.2]
- ND6 (15088434): NADH dehydrogenase subunit 6 [K03884; EC 7.1.1.2]
- Ndufs1 (103744430): NADH:ubiquinone oxidoreductase core subunit S1 [K03934; EC 7.1.1.2]
- Ndufs2 (103745951): NADH:ubiquinone oxidoreductase core subunit S2 [K03935; EC 7.1.1.2]
- Ndufs3 (103742520): NADH:ubiquinone oxidoreductase core subunit S3 [K03936; EC 7.1.1.2]
- Ndufs4 (103734046): NADH:ubiquinone oxidoreductase subunit S4 [K03937]
- Ndufs5 (103747711): NADH:ubiquinone oxidoreductase subunit S5 [K03938]
- Ndufs6 (103749679): NADH:ubiquinone oxidoreductase subunit S6 [K03939]
- Ndufs7 (103737329): NADH:ubiquinone oxidoreductase core subunit S7 [K03940; EC 7.1.1.2]
- Ndufs8 (103744515): NADH:ubiquinone oxidoreductase core subunit S8 [K03941; EC 7.1.1.2]
- Ndufv1 (103725598): NADH:ubiquinone oxidoreductase core subunit V1 [K03942; EC 7.1.1.2]
- 103735420: NADH dehydrogenase [ubiquinone] flavoprotein 2, mitochondrial [K03943; EC 7.1.1.2]
- 103740029: NADH dehydrogenase [ubiquinone] flavoprotein 2, mitochondrial-like [K03943; EC 7.1.1.2]
- 103743266: NADH dehydrogenase [ubiquinone] flavoprotein 2, mitochondrial-like [K03943; EC 7.1.1.2]
- Ndufv3 (103729334): NADH:ubiquinone oxidoreductase subunit V3 [K03944]
- Ndufa1 (103742966): NADH:ubiquinone oxidoreductase subunit A1 [K03945]
- Ndufa2 (103736048): NADH:ubiquinone oxidoreductase subunit A2 [K03946]
- Ndufa3 (103729672): NADH:ubiquinone oxidoreductase subunit A3 [K03947]
- Coxfa4l2 (103742923): NDUFA4, mitochondrial complex associated like 2 [K03948]
- Coxfa4 (103751157): NDUFA4, mitochondrial complex associated [K03948]
- Ndufa5 (103727080): NADH:ubiquinone oxidoreductase subunit A5 [K03949]
- Ndufa6 (103743456): NADH:ubiquinone oxidoreductase subunit A6 [K03950]
- Ndufa7 (103743314): NADH:ubiquinone oxidoreductase subunit A7 [K03951]
- Ndufa8 (103734483): NADH:ubiquinone oxidoreductase subunit A8 [K03952]
- Ndufa9 (103727540): NADH:ubiquinone oxidoreductase subunit A9 [K03953]
- Ndufa10 (103730827): NADH:ubiquinone oxidoreductase subunit A10 [K03954]
- Ndufab1 (103742733): NADH:ubiquinone oxidoreductase subunit AB1 [K03955]
- Ndufa11 (103737201): NADH:ubiquinone oxidoreductase subunit A11 [K03956]
- Ndufb2 (103726106): NADH:ubiquinone oxidoreductase subunit B2 [K03958]
- Ndufb3 (103738676): NADH:ubiquinone oxidoreductase subunit B3 [K03959]
- Ndufb4 (103741953): NADH:ubiquinone oxidoreductase subunit B4 [K03960]
- Ndufb5 (103738589): NADH:ubiquinone oxidoreductase subunit B5 [K03961]
- Ndufb6 (103748443): NADH:ubiquinone oxidoreductase subunit B6 [K03962]
- Ndufb7 (103751840): NADH:ubiquinone oxidoreductase subunit B7 [K03963]
- Ndufb8 (103743985): NADH:ubiquinone oxidoreductase subunit B8 [K03964]
- Ndufb9 (103743906): NADH:ubiquinone oxidoreductase subunit B9 [K03965]
- Ndufb10 (103752441): NADH:ubiquinone oxidoreductase subunit B10 [K03966]
- Ndufc1 (103742366): NADH:ubiquinone oxidoreductase subunit C1 [K03967]
- Ndufc2 (103742997): NADH dehydrogenase [ubiquinone] 1 subunit C2 [K03968]
- Bdnf (103748489): brain derived neurotrophic factor [K04355]
- Casp8 (103738672): caspase 8 [K04398; EC 3.4.22.61]
- Casp9 (103725336): caspase 9 [K04399; EC 3.4.22.62]
- Map3k10 (103750755): mitogen-activated protein kinase kinase kinase 10 [K04418; EC 2.7.11.25]
- Map3k5 (103724902): mitogen-activated protein kinase kinase kinase 5 [K04426; EC 2.7.11.25]
- Map2k7 (103726522): mitogen-activated protein kinase kinase 7 [K04431; EC 2.7.12.2]
- Mapk8 (103735023): mitogen-activated protein kinase 8 [K04440; EC 2.7.11.24]
- Mapk10 (103748972): mitogen-activated protein kinase 10 [K04440; EC 2.7.11.24]
- Mapk9 (103749366): mitogen-activated protein kinase 9 [K04440; EC 2.7.11.24]
- Tp53 (103752115): tumor protein p53 [K04451]
- Ep300 (103743486): E1A binding protein p300 [K04498; EC 2.3.1.48]
- Crebbp (103744441): CREB binding protein [K04498; EC 2.3.1.48]
- Htt (103741151): huntingtin [K04533]
- Hip1 (103746245): huntingtin interacting protein 1 [K04559]
- Stx1a (103746260): syntaxin 1A [K04560]
- Sod2 (103734793): superoxide dismutase 2 [K04564; EC 1.15.1.1]
- Sod1 (103736472): superoxide dismutase 1 [K04565; EC 1.15.1.1]
- Grm5 (103742957): glutamate metabotropic receptor 5 [K04604]
- Gnaq (103734421): guanine nucleotide-binding protein G(q) subunit alpha [K04634]
- Ift57 (103740732): intraflagellar transport protein 57 [K04638]
- Clta (103745732): clathrin light chain A [K04644]
- Cltb (103745398): clathrin light chain B [K04645]
- Cltc (103741765): clathrin heavy chain [K04646]
- Hap1 (103735867): huntingtin associated protein 1 [K04647]
- Dctn1 (103726999): dynactin subunit 1 [K04648]
- Sp1 (103738561): Sp1 transcription factor [K04684]
- Cacna1b (103732608): calcium voltage-gated channel subunit alpha1 B [K04849]
- Itpr1 (103751203): inositol 1,4,5-trisphosphate receptor type 1 [K04958]
- Kcnj10 (103740233): potassium voltage-gated channel subfamily J member 10 [K05003]
- Gria1 (103741511): glutamate ionotropic receptor AMPA type subunit 1 [K05197]
- Gria2 (103751007): glutamate ionotropic receptor AMPA type subunit 2 [K05198]
- Gria3 (103734852): glutamate ionotropic receptor AMPA type subunit 3 [K05199]
- Gria4 (103731319): glutamate ionotropic receptor AMPA type subunit 4 [K05200]
- Grin1 (103732604): glutamate ionotropic receptor NMDA type subunit 1 [K05208]
- Grin2b (103737584): glutamate ionotropic receptor NMDA type subunit 2B [K05210]
- Slc1a2 (103749503): solute carrier family 1 (glial high affinity glutamate transporter), member 2 [K05613]
- Slc1a3 (103741320): solute carrier family 1 member 3 [K05614]
- Plcb1 (103735195): phospholipase C beta 1 [K05858; EC 3.1.4.11]
- Plcb3 (103738797): phospholipase C beta 3 [K05858; EC 3.1.4.11]
- Plcb2 (103741502): phospholipase C beta 2 [K05858; EC 3.1.4.11]
- Vdac1 (103729749): voltage dependent anion channel 1 [K05862]
- Slc25a31 (103726219): solute carrier family 25 member 31 [K05863]
- Slc25a5 (103742868): solute carrier family 25 member 5 [K05863]
- Slc25a6 (103750115): solute carrier family 25 member 6 [K05863]
- Slc25a4 (103750480): solute carrier family 25 member 4 [K05863]
- Creb1 (103744440): cAMP responsive element binding protein 1 [K05870]
- Hdac2 (103733778): histone deacetylase 2 [K06067; EC 3.5.1.98]
- Hdac1 (103745919): histone deacetylase 1 [K06067; EC 3.5.1.98]
- Adrm1 (103742236): adhesion regulating molecule 1 [K06691]
- Psmd9 (103739061): proteasome 26S subunit, non-ATPase 9 [K06693]
- Ppargc1a (103737502): PPARG coactivator 1 alpha [K07202]
- Mtor (103732897): mechanistic target of rapamycin [K07203; EC 2.7.11.1]
- Tubal3 (103725897): tubulin alpha like 3 [K07374]
- Tuba4a (103727749): tubulin alpha 4a [K07374]
- 103733937: tubulin alpha-1B chain [K07374]
- Tuba8 (103745161): tubulin alpha 8 [K07374]
- 103745382: tubulin alpha-3 chain-like [K07374]
- 108489984: tubulin alpha-1B chain-like [K07374]
- 108491798: tubulin alpha-3 chain [K07374]
- Tubb4b (103732593): tubulin beta 4B class IVb [K07375]
- Tubb2b (103732934): tubulin beta 2B class IIb [K07375]
- 103732935: tubulin beta-2A chain [K07375]
- Tubb6 (103735435): tubulin beta 6 class V [K07375]
- Tubb4a (103737184): tubulin beta 4A class IVa [K07375]
- Tubb (103740575): tubulin beta class I [K07375]
- Tubb3 (103741388): tubulin beta 3 class III [K07375]
- Tubb1 (103741445): tubulin beta 1 class VI [K07375]
- Ulk2 (103727512): unc-51 like autophagy activating kinase 2 [K08269; EC 2.7.11.1]
- Atg13 (103742493): autophagy related 13 [K08331]
- Pik3r4 (103727284): phosphoinositide-3-kinase regulatory subunit 4 [K08333; EC 2.7.11.1]
- Becn1 (103735917): beclin 1 [K08334]
- Becn2 (103746908): beclin 2 [K08334]
- Pparg (103751484): peroxisome proliferator activated receptor gamma [K08530]
- 103740800: cytochrome c [K08738]
- 103751785: cytochrome c [K08738]
- Ucp1 (103742377): uncoupling protein 1 [K08769]
- Ern1 (103744745): endoplasmic reticulum to nucleus signaling 1 [K08852; EC 2.7.11.1, 3.1.26.-]
- Creb5 (103740829): cAMP responsive element binding protein 5 [K09047]
- Creb3l2 (103726130): cAMP responsive element binding protein 3 like 2 [K09048]
- Creb3l3 (103737277): cAMP responsive element binding protein 3 like 3 [K09048]
- Creb3 (103741536): cAMP responsive element binding protein 3 [K09048]
- Creb3l1 (103748795): cAMP responsive element binding protein 3 like 1 [K09048]
- Creb3l4 (103751688): cAMP responsive element binding protein 3 like 4 [K09048]
- Rest (103734374): RE1 silencing transcription factor [K09222]
- Ppif (103747430): peptidylprolyl isomerase F [K09565; EC 5.2.1.8]
- Bbc3 (103724866): BCL2 binding component 3 [K10132]
- Kif5c (103727324): kinesin family member 5C [K10396; EC 5.6.1.3]
- Kif5a (103742909): kinesin family member 5A [K10396; EC 5.6.1.3]
- Kif5b (103748005): kinesin family member 5B [K10396; EC 5.6.1.3]
- Klc2 (103725020): kinesin light chain 2 [K10407]
- Klc1 (103727606): kinesin light chain 1 [K10407]
- Klc4 (103730796): kinesin light chain 4 [K10407]
- Klc3 (103749189): kinesin light chain 3 [K10407]
- Dnah5 (103724656): dynein axonemal heavy chain 5 [K10408]
- Dnah14 (103726293): dynein axonemal heavy chain 14 [K10408]
- Dnah7 (103736145): dynein axonemal heavy chain 7 [K10408]
- Dnah10 (103739019): dynein axonemal heavy chain 10 [K10408]
- Dnah8 (103739720): dynein axonemal heavy chain 8 [K10408]
- Dnah6 (103739812): dynein axonemal heavy chain 6 [K10408]
- Dnah11 (103740848): dynein axonemal heavy chain 11 [K10408]
- Dnah3 (103742755): dynein axonemal heavy chain 3 [K10408]
- Dnah12 (103747005): dynein axonemal heavy chain 12 [K10408]
- Dnah17 (103747303): dynein axonemal heavy chain 17 [K10408]
- Dnah1 (103749041): dynein axonemal heavy chain 1 [K10408]
- Dnah9 (103752055): dynein axonemal heavy chain 9 [K10408]
- Dnah2 (103752236): dynein axonemal heavy chain 2 [K10408]
- Dnai1 (103741572): dynein axonemal intermediate chain 1 [K10409]
- Dnali1 (103747689): dynein axonemal light intermediate chain 1 [K10410]
- Dnal1 (103747380): dynein axonemal light chain 1 [K10411]
- Dnal4 (103748577): dynein axonemal light chain 4 [K10412]
- Dctn2 (103742910): dynactin subunit 2 [K10424]
- Dctn3 (103741566): dynactin subunit 3 [K10425]
- Dctn4 (103747090): dynactin subunit 4 [K10426]
- Dctn5 (103746930): dynactin subunit 5 [K10427]
- Dctn6 (103733709): dynactin subunit 6 [K10428]
- Sem1 (103751713): SEM1, 26S proteasome complex subunit [K10881]
- Dnai2 (103732796): dynein axonemal intermediate chain 2 [K11143]
- Ndufb11 (103726494): NADH:ubiquinone oxidoreductase subunit B11 [K11351]
- Ndufa12 (103733271): NADH:ubiquinone oxidoreductase subunit A12 [K11352]
- Ndufa13 (103726834): NADH:ubiquinone oxidoreductase subunit A13 [K11353]
- Sin3a (103743531): SIN3 transcription regulator family member A [K11644]
- Ap2a1 (103743680): adaptor related protein complex 2 alpha 1 subunit [K11824]
- Ap2a2 (103751099): adaptor related protein complex 2 alpha 2 subunit [K11824]
- Ap2b1 (103746052): adaptor related protein complex 2 beta 1 subunit [K11825]
- Ap2m1 (103732647): adaptor related protein complex 2 mu 1 subunit [K11826]
- Ap2s1 (103724648): adaptor related protein complex 2 sigma 1 subunit [K11827]
- Dlg4 (103752160): discs large MAGUK scaffold protein 4 [K11828]
- Rcor1 (103727624): REST corepressor 1 [K11829]
- Tfam (103730741): transcription factor A, mitochondrial [K11830]
- Nrf1 (103744545): nuclear respiratory factor 1 [K11831]
- Vdac2 (103747445): voltage dependent anion channel 2 [K15040]
- 103747985: voltage-dependent anion-selective channel protein 2-like [K15040]
- Vdac3 (103726618): voltage dependent anion channel 3 [K15041]
- Actr1b (103738096): ARP1 actin-related protein 1 homolog B, centractin beta [K16575]
- Actr1a (103744024): ARP1 actin-related protein 1 homolog A, centractin alpha [K16575]
- Actr10 (103739203): actin-related protein 10 homolog [K16576]
- Rb1cc1 (103740312): RB1 inducible coiled-coil 1 [K17589]
- Atg14 (103739217): autophagy related 14 [K17889]
- Atg2b (103727665): autophagy related 2B [K17906]
- Atg2a (103738773): autophagy related 2A [K17906]
- Wipi1 (103742212): WD repeat domain, phosphoinositide interacting 1 [K17908]
- Wipi2 (103748663): WD repeat domain, phosphoinositide interacting 2 [K17908]
- Ambra1 (103748789): autophagy and beclin 1 regulator 1 [K17985]
- Atg101 (103739581): autophagy related 101 [K19730]
- Nrbf2 (103737478): nuclear receptor binding factor 2 [K21246]
- Ulk1 (103750609): unc-51 like autophagy activating kinase 1 [K21357; EC 2.7.11.1]
